One subsystem of Lyngbya_sp__PCC_8106_net_KBase_model (jackmeersman/ComputationalBiologyResearch), a genome-scale metabolic model of Lyngbya sp. PCC 8106: 9 reactions and 9 genes.
The model file names no subsystems; reactions are grouped by the subsystem or pathway that their identifiers have in BiGG, VMH, KEGG or MetaCyc, so a group may be only a fragment of its pathway.

1. Serine-phosphoethanolamine ethanolaminephosphohydrolase, EC 3.1.4.13
   H2O + Serine phosphoethanolamine ⇌ L-Serine + H+ + Phosphoethanolamine  (cytosol_0)
   Genes: kb|g.761.peg.4376

2. CTP:ethanolamine-phosphate cytidylyltransferase, EC 2.7.7.14
   CTP + Phosphoethanolamine ⇌ PPi + CDPethanolamine  (cytosol_0)
   Genes: kb|g.761.peg.4790

3. sn-Glycero-3-phosphocholine glycerophosphohydrolase, EC 3.1.4.2, 3.1.4.46
   H2O + Glycerophosphocholine → H+ + Glycerol-3-phosphate + Choline  (cytosol_0)
   Genes: kb|g.761.peg.5819 or kb|g.761.peg.2132 or kb|g.761.peg.2859

4. sn-Glycerol-3-phosphate:NADP+ 2-oxidoreductase, EC 1.1.1.94
   NADP + Glycerol-3-phosphate ⇌ NADPH + H+ + Glycerone-phosphate  (cytosol_0)
   Genes: ((kb|g.761.peg.5060)) or ((kb|g.761.peg.5060))

5. sn-Glycerol-3-phosphate:NAD+ 2-oxidoreductase, EC 1.1.1.8, 1.1.1.94
   NAD + Glycerol-3-phosphate ⇌ NADH + H+ + Glycerone-phosphate  (cytosol_0)
   Genes: ((kb|g.761.peg.5060)) or ((kb|g.761.peg.5060))

6. sn-Glycerol-3-phosphate:(acceptor) 2-oxidoreductase, EC 1.1.5.3, 1.1.99.5
   FAD + H+ + Glycerol-3-phosphate ⇌ Glycerone-phosphate + FADH2  (cytosol_0)
   Genes: kb|g.761.peg.5050

7. Phosphatidylcholine:sterol O-acyltransferase, EC 2.3.1.43
   Sterol + Lecithin ⇌ 2-Lysolecithin + Steryl ester  (cytosol_0)
   Genes: kb|g.761.peg.2730

8. sn-Glycero-3-phosphoethanolamine glycerophosphohydrolase, EC 3.1.4.2, 3.1.4.46
   H2O + Glycerophosphoethanolamine → H+ + Glycerol-3-phosphate + Aminoethanol  (cytosol_0)
   Genes: kb|g.761.peg.2859 or kb|g.761.peg.2132 or kb|g.761.peg.5819

9. ethanolamine ammonia lyase acetaldehyde forming, EC 4.3.1.7
   Aminoethanol → NH3 + Acetaldehyde  (cytosol_0)
   Genes: kb|g.761.peg.150

Genes: kb|g.761.peg.150, kb|g.761.peg.5060, kb|g.761.peg.4376, kb|g.761.peg.5819, kb|g.761.peg.2132, kb|g.761.peg.2859, kb|g.761.peg.2730, kb|g.761.peg.4790, kb|g.761.peg.5050

Subsystem: Glycerophospholipid metabolism